Glycine, serine and threonine metabolism - Sedimentibacter sp. zth1
KEGG pathway sedz00260
Organism: Sedimentibacter sp. zth1 (Prokaryotes > Bacteria > other Bacillota > Sedimentibacter)
Projected from a reference pathway through KEGG orthologs, so not all of it need apply to this organism.
Class: Metabolism > Amino acid metabolism

Reactions
  L-Aspartate => 4-Phospho-L-aspartate. ATP + L-Aspartate <=> ADP + 4-Phospho-L-aspartate (R00480, EC 2.7.2.4). Catalysed by aspartate kinase: JYG23_12755.
  4-Phospho-L-aspartate => L-Aspartate 4-semialdehyde. L-Aspartate 4-semialdehyde + Orthophosphate + NADP+ <=> 4-Phospho-L-aspartate + NADPH + H+ (R02291, EC 1.2.1.11). Catalysed by aspartate-semialdehyde dehydrogenase: JYG23_14215.
  Glycine <=> L-Serine. 5,10-Methylenetetrahydrofolate + Glycine + H2O <=> Tetrahydrofolate + L-Serine (R00945, EC 2.1.2.1). Catalysed by glycine hydroxymethyltransferase: JYG23_10690.
  L-Serine => Pyruvate. L-Serine <=> Pyruvate + Ammonia (R00220, EC 4.3.1.17). Catalysed by L-serine dehydratase: sdaAA (JYG23_10680), sdaAB (JYG23_10685).
  L-Threonine <=> Glycine. L-Threonine <=> Glycine + Acetaldehyde (R00751, EC 4.1.2.48). Catalysed by threonine aldolase: ltaE (JYG23_08250).
  Glycine <=> L-2-Amino-3-oxobutanoic acid. Acetyl-CoA + Glycine <=> CoA + L-2-Amino-3-oxobutanoic acid (R00371, EC 2.3.1.29). Catalysed by glycine C-acetyltransferase: JYG23_12790.
  Glycine <=> L-Allothreonine. L-Allothreonine <=> Glycine + Acetaldehyde (R06171, EC 4.1.2.48). Catalysed by threonine aldolase: ltaE.
  L-Threonine => L-2-Amino-3-oxobutanoic acid. L-Threonine + NAD+ <=> L-2-Amino-3-oxobutanoic acid + NADH + H+ (R01465, EC 1.1.1.103). Catalysed by threonine 3-dehydrogenase: tdh (JYG23_12785).
  2-Phospho-D-glycerate <=> 3-Phospho-D-glycerate (R01518, EC 5.4.2.12). Catalysed by 2,3-bisphosphoglycerate-independent phosphoglycerate mutase: JYG23_01900.
